Organism: Thalassotalea piscium. Proteins placed by automatic annotation (unreviewed entries).

Member: cysteine desulfurase (EC 2.8.1.7). Genes: iscS (HNQ55_003347, A0A7X0TV52)
  (sulfur carrier)-H + L-cysteine = (sulfur carrier)-SH + L-alanine [RHEA:43892]

Pathway: iron-sulfur cluster biosynthesis (cofactor biosynthesis) in Thalassotalea piscium.
